Pinene, camphor and geraniol degradation - Streptantibioticus cattleyicolor NRRL 8057 = DSM 46488
KEGG pathway scy00907
Organism: Streptantibioticus cattleyicolor NRRL 8057 = DSM 46488 (Prokaryotes > Bacteria > Actinomycetota > Streptantibioticus)
Projected from a reference pathway through KEGG orthologs, so not all of it need apply to this organism.
Class: Metabolism > Metabolism of terpenoids and polyketides

[Reactions]
3-Hydroxy-3-(4-methylpent-3-en-1-yl)glutaryl-CoA => 7-Methyl-3-oxo-6-octenoyl-CoA. 3-Hydroxy-3-(4-methylpent-3-en-1-yl)glutaryl-CoA <=> 7-Methyl-3-oxo-6-octenoyl-CoA + Acetate (R08090, EC 4.1.3.4). Catalysed by hydroxymethylglutaryl-CoA lyase: SCATT_18510.
7-Methyl-3-oxo-6-octenoyl-CoA => 5-Methylhex-4-enoyl-CoA. 7-Methyl-3-oxo-6-octenoyl-CoA + CoA <=> 5-Methylhex-4-enoyl-CoA + Acetyl-CoA (R08091, EC 2.3.1.16). Catalysed by acetyl-CoA acyltransferase: SCATT_14460, SCATT_46760, SCATT_56210.
(2E)-5-Methylhexa-2,4-dienoyl-CoA => 3-Hydroxy-5-methylhex-4-enoyl-CoA. (2E)-5-Methylhexa-2,4-dienoyl-CoA + H2O <=> 3-Hydroxy-5-methylhex-4-enoyl-CoA (R08093, EC 4.2.1.17). Catalysed by enoyl-CoA hydratase: SCATT_42520; 3-hydroxyacyl-CoA dehydrogenase / enoyl-CoA hydratase / 3-hydroxybutyryl-CoA epimerase: SCATT_50990.
3-Hydroxy-5-methylhex-4-enoyl-CoA => 5-Methyl-3-oxo-4-hexenoyl-CoA. 3-Hydroxy-5-methylhex-4-enoyl-CoA + NAD+ <=> 5-Methyl-3-oxo-4-hexenoyl-CoA + NADH + H+ (R08094, EC 1.1.1.35). Catalysed by 3-hydroxyacyl-CoA dehydrogenase / enoyl-CoA hydratase / 3-hydroxybutyryl-CoA epimerase: SCATT_50990.
5-Methyl-3-oxo-4-hexenoyl-CoA => 3-Methylcrotonyl-CoA. 5-Methyl-3-oxo-4-hexenoyl-CoA + CoA <=> 3-Methylcrotonyl-CoA + Acetyl-CoA (R08095, EC 2.3.1.16). Catalysed by acetyl-CoA acyltransferase: SCATT_14460, SCATT_46760, SCATT_56210.
cis-2-Methyl-5-isopropylhexa-2,5-dienoyl-CoA => 3-Hydroxy-2,6-dimethyl-5-methylene-heptanoyl-CoA. cis-2-Methyl-5-isopropylhexa-2,5-dienoyl-CoA + H2O <=> 3-Hydroxy-2,6-dimethyl-5-methylene-heptanoyl-CoA (R06411, EC 4.2.1.17). Catalysed by enoyl-CoA hydratase: SCATT_42520; 3-hydroxyacyl-CoA dehydrogenase / enoyl-CoA hydratase / 3-hydroxybutyryl-CoA epimerase: SCATT_50990.
trans-2-Methyl-5-isopropylhexa-2,5-dienoyl-CoA => 3-Hydroxy-2,6-dimethyl-5-methylene-heptanoyl-CoA. trans-2-Methyl-5-isopropylhexa-2,5-dienoyl-CoA + H2O <=> 3-Hydroxy-2,6-dimethyl-5-methylene-heptanoyl-CoA (R06412, EC 4.2.1.17). Catalysed by enoyl-CoA hydratase: SCATT_42520; 3-hydroxyacyl-CoA dehydrogenase / enoyl-CoA hydratase / 3-hydroxybutyryl-CoA epimerase: SCATT_50990.

[Compounds on the reference map, across all species]
Acetyl-CoA; 2-Methylpropanoyl-CoA; (+)-Camphor; (-)-Camphor; 3-(4-Methylpent-3-en-1-yl)pent-2-enedioyl-CoA; Geranial; Geraniol; Geranoyl-CoA; alpha-Pinene-oxide; 5-Oxo-1,2-campholide; (+)-Bornane-2,5-dione; 3-Methylcrotonyl-CoA; (+)-exo-5-Hydroxycamphor; (Z)-2-Methyl-5-isopropylhexa-2,5-dienal; 3-Hydroxy-3-(4-methylpent-3-en-1-yl)glutaryl-CoA; [(1R)-2,2,3-Trimethyl-5-oxocyclopent-3-enyl]acetyl-CoA; cis-Citral; (R)-(+)-Citronellal; beta-Citronellol; Nerol; alpha-Pinene; Pinocarvone; (S)-(-)-Citronellal; (-)-Citronellol; Myrtenol; Myrtenal; Myrtenic acid; Pinocarveol; trans-2-Methyl-5-isopropylhexa-2,5-dienal; trans-2-Methyl-5-isopropylhexa-2,5-dienoic acid; cis-2-Methyl-5-isopropylhexa-2,5-dienoic acid; trans-2-Methyl-5-isopropylhexa-2,5-dienoyl-CoA; cis-2-Methyl-5-isopropylhexa-2,5-dienoyl-CoA; 3-Hydroxy-2,6-dimethyl-5-methylene-heptanoyl-CoA; 2,6-Dimethyl-5-methylene-3-oxo-heptanoyl-CoA; 3-Isopropylbut-3-enoyl-CoA; 3-Isopropyl-3-butenoic acid; Geranic acid; Citronellate; Citronellyl-CoA; trans-Geranyl-CoA; 7-Methyl-3-oxo-6-octenoyl-CoA; (2E)-5-Methylhexa-2,4-dienoyl-CoA; 3-Hydroxy-5-methylhex-4-enoyl-CoA; 5-Methylhex-4-enoyl-CoA; 5-Methyl-3-oxo-4-hexenoyl-CoA; [(1R)-2,2,3-Trimethyl-5-oxocyclopent-3-enyl]acetate; Bornane-2,6-dione; [(2R)-3,3,4-Trimethyl-6-oxo-3,6-dihydro-1H-pyran-2-yl]acetyl-CoA; (+)-6-exo-Hydroxycamphor; (+)-6-endo-Hydroxycamphor; [(1S)-4-Hydroxy-2,2,3-trimethylcyclopent-3-enyl]acetate; (-)-Bornane-2,5-dione; (-)-5-Oxo-1,2-campholide; (-)-3-exo-Hydroxycamphor

[Related pathways]
Valine, leucine and isoleucine degradation; Limonene degradation
